Pathway: O-Antigen nucleotide sugar biosynthesis - Azotobacter chroococcum
KEGG pathway acx00541
Organism: Azotobacter chroococcum (Prokaryotes > Bacteria > other Gammaproteobacteria > Azotobacter)
Derived from the reference map by orthology, which does not show that the pathway is active here.
Class: Metabolism > Glycan biosynthesis and metabolism

## dTDP-L-Rha biosynthesis, Glc-1P => dTDP-L-Rha (module M00793, complete in this genome)
(1) D-Glucose 1-phosphate => dTDP-glucose. dTTP + D-Glucose 1-phosphate <=> Diphosphate + dTDP-glucose (R02328, EC 2.7.7.24). Catalysed by glucose-1-phosphate thymidylyltransferase: rmlA1 (Achr_26690).
(2) dTDP-glucose => dTDP-4-oxo-6-deoxy-D-glucose. dTDP-glucose <=> dTDP-4-oxo-6-deoxy-D-glucose + H2O (R06513, EC 4.2.1.46). Catalysed by dTDP-glucose 4,6-dehydratase: Achr_26670.
(3) dTDP-4-oxo-6-deoxy-D-glucose <=> dTDP-4-dehydro-beta-L-rhamnose (R06514, EC 5.1.3.13). Catalysed by dTDP-4-dehydrorhamnose 3,5-epimerase: Achr_26700.
(4) dTDP-4-dehydro-beta-L-rhamnose => dTDP-L-rhamnose. dTDP-L-rhamnose + NADP+ <=> dTDP-4-dehydro-beta-L-rhamnose + NADPH + H+ (R02777, EC 1.1.1.133). Catalysed by dTDP-4-dehydrorhamnose reductase: Achr_26680, Achr_34740.

## UDP-GalNAcA biosynthesis, UDP-GlcNAc => UDP-GalNAcA (module M01036, complete in this genome)
(1) UDP-N-acetyl-alpha-D-glucosamine => UDP-N-acetyl-2-amino-2-deoxy-D-glucuronate. UDP-N-acetyl-alpha-D-glucosamine + 2 NAD+ + H2O <=> UDP-N-acetyl-2-amino-2-deoxy-D-glucuronate + 2 NADH + 2 H+ (R00421, EC 1.1.1.136). Catalysed by UDP-N-acetyl-D-glucosamine/UDP-N-acetyl-D-galactosamine dehydrogenase: wbpO (Achr_17950).
(2) UDP-N-acetyl-2-amino-2-deoxy-D-glucuronate <=> UDP-N-acetyl-D-galactosaminuronic acid (R08706, EC 5.1.3.45). Catalysed by UDP-N-acetylglucosamine/UDP-N-acetyl-alpha-D-glucosaminouronate 4-epimerase: wbpP (Achr_17940).
(3) From the substrate of step 1: UDP-N-acetyl-alpha-D-glucosamine <=> UDP-N-acetyl-D-galactosamine (R00418, EC 5.1.3.7). Catalysed by UDP-N-acetylglucosamine/UDP-N-acetyl-alpha-D-glucosaminouronate 4-epimerase: wbpP.
(4) UDP-N-acetyl-D-galactosamine => UDP-N-acetyl-D-galactosaminuronic acid. UDP-N-acetyl-D-galactosamine + 2 NAD+ + H2O <=> UDP-N-acetyl-D-galactosaminuronic acid + 2 NADH + 2 H+ (R06894, EC 1.1.1.-). Catalysed by UDP-N-acetyl-D-glucosamine/UDP-N-acetyl-D-galactosamine dehydrogenase: wbpO.

## GDP-D-Rha biosynthesis, GDP-Man => GDP-D-Rha (module M01018, complete in this genome)
(1) GDP-mannose => GDP-4-dehydro-6-deoxy-D-mannose. GDP-mannose <=> GDP-4-dehydro-6-deoxy-D-mannose + H2O (R00888, EC 4.2.1.47). Catalysed by GDPmannose 4,6-dehydratase: gmd (Achr_26740).
(2) GDP-4-dehydro-6-deoxy-D-mannose => GDP-6-deoxy-D-mannose. GDP-6-deoxy-D-mannose + NAD+ <=> GDP-4-dehydro-6-deoxy-D-mannose + NADH + H+ (R03397, EC 1.1.1.281). Catalysed by GDP-4-dehydro-6-deoxy-D-mannose reductase: Achr_26730. Alternatively: GDP-6-deoxy-D-mannose + NADP+ <=> GDP-4-dehydro-6-deoxy-D-mannose + NADPH + H+ (R03399, EC 1.1.1.281). Catalysed by GDP-4-dehydro-6-deoxy-D-mannose reductase: Achr_26730.

## Further reactions
UDP-N-acetyl-alpha-D-glucosamine => UDP-2-acetamido-4-dehydro-2,6-dideoxyglucose. UDP-N-acetyl-alpha-D-glucosamine <=> UDP-2-acetamido-4-dehydro-2,6-dideoxyglucose + H2O (R10266, EC 4.2.1.135). Catalysed by UDP-N-acetylglucosamine 4,6-dehydratase: wbpM (Achr_17710).
UDP-glucose => UDP-glucuronate. UDP-glucose + H2O + 2 NAD+ <=> UDP-glucuronate + 2 NADH + 2 H+ (R00286, EC 1.1.1.22). Catalysed by UDPglucose 6-dehydrogenase: Achr_26650, Achr_17900, Achr_30340, ugd (Achr_35630).
CDP-4-dehydro-6-deoxy-D-glucose => CDP-4-dehydro-3,6-dideoxy-D-glucose. CDP-4-dehydro-3,6-dideoxy-D-glucose + NAD+ + H2O <=> CDP-4-dehydro-6-deoxy-D-glucose + NADH + H+ (R03391, EC 1.17.1.1). Catalysed by CDP-4-dehydro-6-deoxyglucose reductase, E3: Achr_36740.
CDP-4-dehydro-6-deoxy-D-glucose => CDP-4-dehydro-3,6-dideoxy-D-glucose. CDP-4-dehydro-3,6-dideoxy-D-glucose + NADP+ + H2O <=> CDP-4-dehydro-6-deoxy-D-glucose + NADPH + H+ (R03392, EC 1.17.1.1). Catalysed by CDP-4-dehydro-6-deoxyglucose reductase, E3: Achr_36740.
D-Mannose 1-phosphate <=> GDP-mannose. GTP + D-Mannose 1-phosphate <=> Diphosphate + GDP-mannose (R00885, EC 2.7.7.13). Catalysed by mannose-1-phosphate guanylyltransferase / mannose-6-phosphate isomerase: algA (Achr_31290), Achr_26870.
D-Glucose 1-phosphate <=> UDP-glucose. UTP + D-Glucose 1-phosphate <=> Diphosphate + UDP-glucose (R00289, EC 2.7.7.9). Catalysed by UTP--glucose-1-phosphate uridylyltransferase: galU (Achr_20030).
N-Acetyl-alpha-D-glucosamine 1-phosphate => UDP-N-acetyl-alpha-D-glucosamine. UTP + N-Acetyl-alpha-D-glucosamine 1-phosphate <=> Diphosphate + UDP-N-acetyl-alpha-D-glucosamine (R00416, EC 2.7.7.23). Catalysed by bifunctional UDP-N-acetylglucosamine pyrophosphorylase / glucosamine-1-phosphate N-acetyltransferase: glmU (Achr_40450).

## Other genes on the map
Achr_26580: UDP-glucose 4-epimerase [K01784; EC 5.1.3.2]
Achr_34730: NAD-dependent epimerase/dehydratase [K01784; EC 5.1.3.2]
galE (Achr_7010): UDP-glucose 4-epimerase [K01784; EC 5.1.3.2]
Achr_35640: NAD-dependent epimerase/dehydratase [K08679; EC 5.1.3.6]

## Modules complete in this genome
CMP-KDO biosynthesis, ribulose-5P => CMP-KDO (M00063)
dTDP-L-Rha biosynthesis, Glc-1P => dTDP-L-Rha (M00793)
UDP-GalNAcA biosynthesis, UDP-GlcNAc => UDP-GalNAcA (M01036)
GDP-D-Rha biosynthesis, GDP-Man => GDP-D-Rha (M01018)
